Protein glycosylation in Trichoplusia ni

Class: Protein modification. Proteins placed by automatic annotation (unreviewed entries).

Member: alpha-1,3-mannosyl-glycoprotein 2-beta-N-acetylglucosaminyltransferase (EC 2.4.1.101). Genes: LOC113504095 (A0A7E5WML8)
  N(4)-(alpha-D-Man-(1->3)-[alpha-D-Man-(1->3)-[alpha-D-Man-(1->6)]-alpha-D-Man-(1->6)]-beta-D-Man-(1->4)-beta-D-GlcNAc-(1->4)-beta-D-GlcNAc)-L-asparaginyl-[protein] (N-glucan mannose isomer 5A1,2) + UDP-N-acetyl-alpha-D-glucosamine = N(4)-{beta-D-GlcNAc-(1->2)-alpha-D-Man-(1->3)-[alpha-D-Man-(1->3)-[alpha-D-Man-(1->6)]-alpha-D-Man-(1->6)]-beta-D-Man-(1->4)-beta-D-GlcNAc-(1->4)-beta-D-GlcNAc}-L-asparaginyl-[protein] + UDP + H(+) [RHEA:11456]
Member: alpha-1,6-mannosyl-glycoprotein 2-beta-N-acetylglucosaminyltransferase (EC 2.4.1.143). Genes: LOC113492275 (A0A7E5VB56), LOC113508079 (A0A7E5X102), LOC113508906 (A0A7E5X5T1)
  an N(4)-{beta-D-GlcNAc-(1->2)-alpha-D-Man-(1->3)-[alpha-D-Man-(1->6)]-beta-D-Man-(1->4)-beta-D-GlcNAc-(1->4)-beta-D-GlcNAc}-L-asparaginyl-[protein] + UDP-N-acetyl-alpha-D-glucosamine = N(4)-{beta-D-GlcNAc-(1->2)-alpha-D-Man-(1->3)-[beta-D-GlcNAc-(1->2)-alpha-D-Man-(1->6)]-beta-D-Man-(1->4)-beta-D-GlcNAc-(1->4)-beta-D-GlcNAc}-L-asparaginyl-[protein] + UDP + H(+) [RHEA:12941]
Member: UDP-N-acetylglucosamine--dolichyl-phosphate N-acetylglucosaminephosphotransferase (EC 2.7.8.15). Genes: LOC113497416 (A0A7E5VWR1), LOC113506319 (A0A7E5WXS4)
  a di-trans,poly-cis-dolichyl phosphate + UDP-N-acetyl-alpha-D-glucosamine = an N-acetyl-alpha-D-glucosaminyl-diphospho-di-trans,poly-cis-dolichol + UMP [RHEA:13289]
Member: dolichyldiphosphatase (EC 3.6.1.43). Genes: LOC113501018 (A0A7E5WAU6)
  a di-trans,poly-cis-dolichyl diphosphate + H2O = a di-trans,poly-cis-dolichyl phosphate + phosphate + H(+) [RHEA:14385]
Member: xylosylprotein 4-beta-galactosyltransferase (EC 2.4.1.133). Genes: LOC113495145 (A0A7E5VMP5)
  3-O-(beta-D-xylosyl)-L-seryl-[protein] + UDP-alpha-D-galactose = 3-O-(beta-D-galactosyl-(1->4)-beta-D-xylosyl)-L-seryl-[protein] + UDP + H(+) [RHEA:15297]
Member: dolichyl-phosphate-mannose--protein mannosyltransferase (EC 2.4.1.109). Genes: LOC113492499 (A0A7E5VBW0), LOC113493279 (A0A7E5VFC1), LOC113501573 (A0A7E5WD44), LOC113506735 (A0A7E5WYW7)
  a di-trans,poly-cis-dolichyl beta-D-mannosyl phosphate + L-seryl-[protein] = 3-O-(alpha-D-mannosyl)-L-seryl-[protein] + a di-trans,poly-cis-dolichyl phosphate + H(+) [RHEA:17377]
  a di-trans,poly-cis-dolichyl beta-D-mannosyl phosphate + L-threonyl-[protein] = 3-O-(alpha-D-mannosyl)-L-threonyl-[protein] + a di-trans,poly-cis-dolichyl phosphate + H(+) [RHEA:53396]
Member: dolichyl-phosphate beta-D-mannosyltransferase (EC 2.4.1.83). Genes: LOC113494321 (A0A7E5VJP1)
  a di-trans,poly-cis-dolichyl phosphate + GDP-alpha-D-mannose = a di-trans,poly-cis-dolichyl beta-D-mannosyl phosphate + GDP [RHEA:21184]
Member: dolichyl-diphosphooligosaccharide--protein glycotransferase (EC 2.4.99.18). Genes: LOC113492948 (A0A7E5VDZ4), LOC113504736 (A0A7E5WQN8), LOC113504768 (A0A7E5WRS2)
  a di-trans,poly-cis-dolichyl diphosphooligosaccharide + L-asparaginyl-[protein] = N(4)-(oligosaccharide-(1->4)-N-acetyl-beta-D-glucosaminyl-(1->4)-N-acetyl-beta-D-glucosaminyl)-L-asparaginyl-[protein] + a di-trans,poly-cis-dolichyl diphosphate + H(+) [RHEA:22980]
Member: galactosylgalactosylxylosylprotein 3-beta-glucuronosyltransferase (EC 2.4.1.135). Genes: LOC113495713 (A0A7E5VPZ9), LOC113495923 (A0A7E5VQV0)
  3-O-(beta-D-galactosyl-(1->3)-beta-D-galactosyl-(1->4)-beta-D-xylosyl)-L-seryl-[protein] + UDP-alpha-D-glucuronate = 3-O-(beta-D-GlcA-(1->3)-beta-D-Gal-(1->3)-beta-D-Gal-(1->4)-beta-D-Xyl)-L-seryl-[protein] + UDP + H(+) [RHEA:24168]
Member: GDP-Man:Man1GlcNAc2-PP-dolichol alpha-1,3-mannosyltransferase (EC 2.4.1.132); GDP-Man:Man2GlcNAc2-PP-dolichol alpha-1,6-mannosyltransferase (EC 2.4.1.257). Genes: LOC113499527 (A0A7E5W5C0)
  a beta-D-Man-(1->4)-beta-D-GlcNAc-(1->4)-alpha-D-GlcNAc-diphospho-di-trans,poly-cis-dolichol + GDP-alpha-D-mannose = an alpha-D-Man-(1->3)-beta-D-Man-(1->4)-beta-D-GlcNAc-(1->4)-alpha-D-GlcNAc-diphospho-di-trans,poly-cis-dolichol + GDP + H(+) [RHEA:29515]
  an alpha-D-Man-(1->3)-beta-D-Man-(1->4)-beta-D-GlcNAc-(1->4)-alpha-D-GlcNAc-diphospho-di-trans,poly-cis-dolichol + GDP-alpha-D-mannose = an alpha-D-Man-(1->3)-[alpha-D-Man-(1->6)]-beta-D-Man-(1->4)-beta-D-GlcNAc-(1->4)-alpha-D-GlcNAc-diphospho-di-trans,poly-cis-dolichol + GDP + H(+) [RHEA:29519]
Member: GDP-Man:Man3GlcNAc2-PP-dolichol alpha-1,2-mannosyltransferase (EC 2.4.1.131). Genes: LOC113500338 (A0A7E5W893)
  an alpha-D-Man-(1->3)-[alpha-D-Man-(1->6)]-beta-D-Man-(1->4)-beta-D-GlcNAc-(1->4)-alpha-D-GlcNAc-diphospho-di-trans,poly-cis-dolichol + 2 GDP-alpha-D-mannose = an alpha-D-Man-(1->2)-alpha-D-Man-(1->2)-alpha-D-Man-(1->3)-[alpha-D-Man-(1->6)]-beta-D-Man-(1->4)-beta-D-GlcNAc-(1->4)-alpha-D-GlcNAc-diphospho-di-trans,poly-cis-dolichol + 2 GDP + 2 H(+) [RHEA:29523]
Member: dolichyl-P-Man:Man7GlcNAc2-PP-dolichol alpha-1,6-mannosyltransferase (EC 2.4.1.260). Genes: LOC113498899 (A0A7E5W2N3)
  an alpha-D-Man-(1->2)-alpha-D-Man-(1->2)-alpha-D-Man-(1->3)-[alpha-D-Man-(1->2)-alpha-D-Man-(1->3)-alpha-D-Man-(1->6)]-beta-D-Man-(1->4)-beta-D-GlcNAc-(1->4)-alpha-D-GlcNAc-diphospho-di-trans,poly-cis-dolichol + a di-trans,poly-cis-dolichyl beta-D-mannosyl phosphate = an alpha-D-Man-(1->2)-alpha-D-Man-(1->2)-alpha-D-Man-(1->3)-[alpha-D-Man-(1->2)-alpha-D-Man-(1->3)-[alpha-D-Man-(1->6)]-alpha-D-Man-(1->6)]-beta-D-Man-(1->4)-beta-D-GlcNAc-(1->4)-alpha-D-GlcNAc-diphospho-di-trans,poly-cis-dolichol + a di-trans,poly-cis-dolichyl phosphate + H(+) [RHEA:29535]
Member. Genes: LOC113506556 (A0A7E5WWI5)
  3-O-[beta-D-Xyl-(1->4)-Rib-ol-P-Rib-ol-P-3-beta-D-GalNAc-(1->3)-beta-D-GlcNAc-(1->4)-(O-6-P-alpha-D-Man)]-Thr-[protein] + UDP-alpha-D-glucuronate = 3-O-[beta-D-GlcA-(1->3)-beta-D-Xyl-(1->4)-Rib-ol-P-Rib-ol-P-3-beta-D-GalNAc-(1->3)-beta-D-GlcNAc-(1->4)-(O-6-P-alpha-D-Man)]-Thr-[protein] + UDP + H(+) [RHEA:46860]
Member: polypeptide N-acetylgalactosaminyltransferase (EC 2.4.1.41). Genes: LOC113497237 (A0A7E5VVY4), LOC113498917 (A0A7E5W416), LOC113507745 (A0A7E5X012)
  L-threonyl-[protein] + UDP-N-acetyl-alpha-D-galactosamine = a 3-O-[N-acetyl-alpha-D-galactosaminyl]-L-threonyl-[protein] + UDP + H(+) [RHEA:52424]
  L-seryl-[protein] + UDP-N-acetyl-alpha-D-galactosamine = a 3-O-[N-acetyl-alpha-D-galactosaminyl]-L-seryl-[protein] + UDP + H(+) [RHEA:23956]
Member: ditrans,polycis-polyprenyl diphosphate synthase [(2E,6E)-farnesyl diphosphate specific] (EC 2.5.1.87). Genes: LOC113505379 (A0A7E5WUK1)
  n isopentenyl diphosphate + (2E,6E)-farnesyl diphosphate = a di-trans,poly-cis-polyprenyl diphosphate + n diphosphate [RHEA:53008]
Member: dolichyl-phosphate-mannose--protein mannosyltransferase (EC 2.4.1.109). Genes: LOC113493557 (A0A7E5VGH1), LOC113497257 (A0A7E5VW20), LOC113508512 (A0A7E5X2G0)
  a di-trans,poly-cis-dolichyl beta-D-mannosyl phosphate + L-threonyl-[protein] = 3-O-(alpha-D-mannosyl)-L-threonyl-[protein] + a di-trans,poly-cis-dolichyl phosphate + H(+) [RHEA:53396]
  a di-trans,poly-cis-dolichyl beta-D-mannosyl phosphate + L-seryl-[protein] = 3-O-(alpha-D-mannosyl)-L-seryl-[protein] + a di-trans,poly-cis-dolichyl phosphate + H(+) [RHEA:17377]
Member. Genes: LOC113492729 (A0A7E5VCZ8)
  N(4)-(alpha-D-Man-(1->2)-alpha-D-Man-(1->2)-alpha-D-Man-(1->3)-[alpha-D-Man-(1->2)-alpha-D-Man-(1->3)-[alpha-D-Man-(1->2)-alpha-D-Man-(1->6)]-alpha-D-Man-(1->6)]-beta-D-Man-(1->4)-beta-D-GlcNAc-(1->4)-beta-D-GlcNAc)-L-asparaginyl-[protein] (N-glucan mannose isomer 9A1,2,3B1,2,3) + UDP-alpha-D-glucose = N(4)-(alpha-D-Glc-(1->3)-alpha-D-Man-(1->2)-alpha-D-Man-(1->2)-alpha-D-Man-(1->3)-[alpha-D-Man-(1->2)-alpha-D-Man-(1->3)-[alpha-D-Man-(1->2)-alpha-D-Man-(1->6)]-alpha-D-Man-(1->6)]-beta-D-Man-(1->4)-beta-D-GlcNAc-(1->4)-beta-D-GlcNAc)-L-asparaginyl-[protein] + UDP + H(+) [RHEA:61304]
Member: peptide-O-fucosyltransferase (EC 2.4.1.221). Genes: LOC113501472 (A0A7E5WDC6)
  L-threonyl-[protein] + GDP-beta-L-fucose = 3-O-(alpha-L-fucosyl)-L-threonyl-[protein] + GDP + H(+) [RHEA:70491]
  L-seryl-[protein] + GDP-beta-L-fucose = 3-O-(alpha-L-fucosyl)-L-seryl-[protein] + GDP + H(+) [RHEA:63644]
Member: polyprenal reductase (EC 1.3.1.94). Genes: LOC113506815 (A0A7E5WYA1)
  a di-trans,poly-cis-dolichal + NADP(+) = a di-trans,poly-cis-polyprenal + NADPH + H(+) [RHEA:80727]
Other members. Genes: Q6J4T9, LOC113491952 (A0A7E5V9K6), LOC113492584 (A0A7E5VCB1), LOC113492792 (A0A7E5VDE9), LOC113492969 (A0A7E5VE14), LOC113493119 (A0A7E5VEL9), LOC113493984 (A0A7E5VHR3), LOC113494688 (A0A7E5VKS1), LOC113494899 (A0A7E5VLM7), LOC113494989 (A0A7E5VM19), LOC113495252 (A0A7E5VMZ3), LOC113495224 (A0A7E5VMZ4), LOC113495196 (A0A7E5VN64), LOC113495223 (A0A7E5VNB1), LOC113495934 (A0A7E5VR33), LOC113496040 (A0A7E5VRB0), LOC113496346 (A0A7E5VSK8), LOC113496782 (A0A7E5VU81), LOC113497274 (A0A7E5VWR5), LOC113498372 (A0A7E5W0Y1), LOC113498875 (A0A7E5W2G4), LOC113498917 (A0A7E5W2X7), LOC113498994 (A0A7E5W399), LOC113499332 (A0A7E5W4L7), LOC113499630 (A0A7E5W5N1), LOC113499674 (A0A7E5W5S6), LOC113499655 (A0A7E5W5S8), LOC113499620 (A0A7E5W652), LOC113499970 (A0A7E5W6W9), LOC113500217 (A0A7E5W894), LOC113500083 (A0A7E5W8M0), LOC113500142 (A0A7E5W8W3), LOC113503086 (A0A7E5WJ29), LOC113503519 (A0A7E5WKT4), LOC113504454 (A0A7E5WQV8), LOC113505277 (A0A7E5WSB3), LOC113506132 (A0A7E5WVC2), LOC113506135 (A0A7E5WVC7), LOC113506138 (A0A7E5WX92), LOC113507750 (A0A7E5X206), LOC113508092 (A0A7E5X2G8), LOC113508547 (A0A7E5X2N0), LOC113508353 (A0A7E5X404)
